Polypeptide chain elongation in Cercospora berteroae

Class: Protein biosynthesis. Proteins placed by automatic annotation (unreviewed entries).

Member. Genes: CBER1_01516 (A0A2S6C5V7)
  ATP + H2O = ADP + phosphate + H(+) [RHEA:13065]
Other members. Genes: MEF1 (CBER1_04138, A0A2S6CGX9)
